# Coenzyme metabolism > iron-sulfur cluster assembly machinery > cytosolic CIA system > assembly phase > electron donor complex > component DRE2

Organism: Utricularia gibba
Source: MapMan bin assignment (PLAZA 5.0)

Genes assigned to this bin (1):
- unitig_899.g14735

Identifier: 7.11.3.1.1.1
Parent bin: Coenzyme metabolism > iron-sulfur cluster assembly machinery > cytosolic CIA system > assembly phase > electron donor complex
